A KEGG organism pathway
Organism: Equus przewalskii (Przewalski's horse) (Eukaryotes > Animals > Mammals > Perissodactyla)
Derived from the reference map by orthology, which does not show that the pathway is active here.

Interactions and regulation (reference wiring, genes placed by orthology):
Key: -> activation, -| inhibition, => induced expression, =| repressed expression, --- binding, -+- dissociation, ..> indirect effect, -/- lost interaction, ... state change.
2-5A -> OAS3/OAS1; RNASEL
RIGI -> MAVS
MAVS -> CHUK/IKBKB/IKBKG (indirect effect)
MAVS --- TRAF3
TRAF3 -> the complex of TBK1 + IKBKE (indirect effect)
the complex of TBK1 + IKBKE -> IRF3/IRF7 (phosphorylation)
IRF3/IRF7 => IFNB1 group (IFNB1, 103544584 [IFNA], 103558747 [IFNA], 103558748 [IFNA], 103558749 [IFNA], 103558750 [IFNA], 103563152 [IFNA], 103563154 [IFNA], 103567855 [IFNA], 139078371 [IFNA], 139078428 [IFNA], 139078534 [IFNA], 139078706 [IFNA], 103563147 [IFNB], 103563150 [IFNB]); IFNG; TNF; CXCL10
CHUK/IKBKB/IKBKG phosphorylates NFKBIA
NFKB1/RELA -+- NFKBIA
NFKB1/RELA => TNF; CXCL10
EIF2AK2 -> IFIT1B/103565699 [IFIT1]; EIF2S1
EIF2AK2 -> CHUK/IKBKB/IKBKG (phosphorylation)
IFIT1B/103565699 [IFIT1] -| EIF3E
TLR3 -> TICAM1
TICAM1 -> TRAF3; the complex of TRAF6 + RIPK1
IFNB1 group -> the complex of IFNAR1 + IFNAR2
the complex of IFNAR1 + IFNAR2 --- JAK1/TYK2
JAK1/TYK2 -> STAT1/STAT2 (phosphorylation)
STAT1/STAT2 --- IRF9
IRF9 => OAS3/OAS1; EIF2AK2; IFIT1B/103565699 [IFIT1]; IRF7; MX2/MX1; RSAD2
SOCS3 -| STAT1/STAT2
EGF -> EGFR
EGFR --- GRB2
GRB2 --- SOS1/SOS2
SOS1/SOS2 -> HRAS group (HRAS, KRAS, NRAS, 139085032 [KRAS])
HRAS group -> BRAF/RAF1/ARAF
BRAF/RAF1/ARAF -> MAP2K1/MAP2K2
MAP2K1/MAP2K2 -> MAPK3/MAPK1 (phosphorylation)
PIK3R1 group (PIK3R1, PIK3R3, PIK3R2, PIK3CD, PIK3CB, PIK3CA, 103554655 [PIK3CA_B_D]) -> Phosphatidylinositol-3,4,5-trisphosphate
Phosphatidylinositol-3,4,5-trisphosphate -> AKT1/AKT3/AKT2 (phosphorylation)
AKT1/AKT3/AKT2 -| GSK3B; BAD; CDKN1A (phosphorylation)
GSK3B -| CTNNB1
PPP2R1B group (PPP2R1B, PPP2R1A, PPP2R2B, PPP2R2D, PPP2R2A, PPP2R2C, PPP2CA, PPP2CB) -| STAT1/STAT2 (indirect effect)
PIAS1 -| STAT1/STAT2
YWHAQ group (YWHAQ, YWHAZ, YWHAB, YWHAE, YWHAG, YWHAH) -| BRAF/RAF1/ARAF
TNF -> TNFRSF1A
TNFRSF1A --- TRADD
TRADD -> TRAF2; FADD
TRAF2 -> CHUK/IKBKB/IKBKG (indirect effect)
CHUK/IKBKB/IKBKG -> NFKBIA
FADD -> CASP8
CASP8 -> BID; CASP3
BID -> BAX; BAK1
BAK1 -> CYCS/103547975 [CYC]
CYCS/103547975 [CYC] -> CASP9
CASP9 -> CASP3
BAX -> CYCS/103547975 [CYC]
TP53 => CDKN1A
CDKN1A -| CDK2/CDK4/CDK6
CDK2/CDK4/CDK6 -> RB1
RB1 -+- E2F1/E2F2/E2F3
PSME3/103561914 [PSME3] -> the complex of RXRA + NR1H3
the complex of RXRA + NR1H3 => CCND1; CDK4; MYC
the complex of RXRA + PPARA => CCND1; CDK4; MYC
FASLG -> FAS
FAS -> FADD
CFLAR -| CASP8
APAF1 --- CASP9

Genes:
PIK3CD (103549076): phosphatidylinositol-4,5-bisphosphate 3-kinase catalytic subunit delta [K00922; EC 2.7.1.153]
PIK3CB (103550588): phosphatidylinositol 4,5-bisphosphate 3-kinase catalytic subunit beta isoform [K00922; EC 2.7.1.153]
PIK3CA (103552150): phosphatidylinositol-4,5-bisphosphate 3-kinase catalytic subunit alpha [K00922; EC 2.7.1.153]
103554655: phosphatidylinositol 4 [K00922; EC 2.7.1.153]
RNASEL (103551879): ribonuclease L [K01165]
APAF1 (103550811): apoptotic peptidase activating factor 1 [K02084]
CDK4 (103553644): cyclin dependent kinase 4 [K02089; EC 2.7.11.22]
CDK6 (103549196): cyclin dependent kinase 6 [K02091; EC 2.7.11.22]
CTNNB1 (103552888): catenin beta 1 [K02105]
BAD (103542187): BCL2 associated agonist of cell death [K02158]
BAX (103553312): BCL2 associated X, apoptosis regulator [K02159]
CASP3 (103549132): caspase 3 [K02187; EC 3.4.22.56]
CDK2 (103560212): cyclin dependent kinase 2 [K02206; EC 2.7.11.22]
FADD (103566999): Fas associated via death domain [K02373]
NFKB1 (103556719): nuclear factor kappa [K02580]
PIK3R1 (103548220): phosphoinositide-3-kinase regulatory subunit 1 [K02649]
PIK3R3 (103551868): phosphoinositide-3-kinase regulatory subunit 3 [K02649]
PIK3R2 (103561550): phosphoinositide-3-kinase regulatory subunit 2 [K02649]
HRAS (103567332): HRas proto-oncogene, GTPase [K02833]
RIPK1 (103556321): receptor interacting serine/threonine kinase 1 [K02861; EC 2.7.11.1]
GSK3B (103547424): glycogen synthase kinase 3 beta [K03083; EC 2.7.11.26]
SOS1 (103553088): SOS Ras/Rac guanine nucleotide exchange factor 1 [K03099]
SOS2 (103556123): SOS Ras/Rho guanine nucleotide exchange factor 2 [K03099]
TNF (103562469): tumor necrosis factor [K03156]
TNFRSF1A (103546993): TNF receptor superfamily member 1A [K03158]
TRADD (103542683): TNFRSF1A associated via death domain [K03171]
TRAF2 (103567822): TNF receptor associated factor 2 [K03173; EC 2.3.2.27]
TRAF3 (103563515): TNF receptor associated factor 3 [K03174]
TRAF6 (103560236): TNF receptor associated factor 6 [K03175; EC 2.3.2.27]
EIF2S1 (103562307): eukaryotic translation initiation factor 2 subunit alpha [K03237]
EIF3E (103541387): eukaryotic translation initiation factor 3 subunit E [K03250]
PPP2R1B (103555607): protein phosphatase 2 scaffold subunit Abeta [K03456]
PPP2R1A (103564670): protein phosphatase 2 scaffold subunit Aalpha [K03456]
PPP2R2B (103546964): protein phosphatase 2 regulatory subunit Bbeta [K04354]
PPP2R2D (103548628): protein phosphatase 2 regulatory subunit Bdelta [K04354]
PPP2R2A (103559125): protein phosphatase 2 regulatory subunit Balpha [K04354]
PPP2R2C (103561815): serine/threonine-protein phosphatase 2A 55 kDa regulatory subunit [K04354]
EGF (103543333): pro-epidermal growth factor-like [K04357]
EGFR (103560128): epidermal growth factor receptor [K04361; EC 2.7.10.1]
GRB2 (103546580): growth factor receptor bound protein 2 [K04364]
BRAF (103555338): B-Raf proto-oncogene, serine/threonine kinase [K04365; EC 2.7.11.1]
RAF1 (103554541): Raf-1 proto-oncogene, serine/threonine kinase [K04366; EC 2.7.11.1]
MAP2K1 (103549630): mitogen-activated protein kinase kinase 1 [K04368; EC 2.7.12.2]
MAP2K2 (103543290): dual specificity mitogen-activated protein kinase kinase 2-like [K04369; EC 2.7.12.2]
MAPK3 (103547261): mitogen-activated protein kinase 3 [K04371; EC 2.7.11.24]
MAPK1 (103562408): mitogen-activated protein kinase 1 [K04371; EC 2.7.11.24]
MYC (103567860): v-myc avian myelocytomatosis viral oncogene homolog [K04377]
PPP2CA (103543523): protein phosphatase 2 catalytic subunit alpha [K04382; EC 3.1.3.16]
PPP2CB (103565579): protein phosphatase 2 catalytic subunit beta [K04382; EC 3.1.3.16]
FASLG (103554252): Fas ligand [K04389]
FAS (103558124): Fas cell surface death receptor [K04390]
CASP8 (103565685): caspase 8 [K04398; EC 3.4.22.61]
CASP9 (103565016): caspase 9 [K04399; EC 3.4.22.62]
TP53 (103557703): tumor protein p53 [K04451]
AKT1 (103540249): AKT serine/threonine kinase 1 [K04456; EC 2.7.11.1]
AKT3 (103555421): AKT serine/threonine kinase 3 [K04456; EC 2.7.11.1]
AKT2 (103560497): AKT serine/threonine kinase 2 [K04456; EC 2.7.11.1]
CHUK (103567228): conserved helix-loop-helix ubiquitous kinase [K04467; EC 2.7.11.10]
CCND1 (103542876): G1/S-specific cyclin-D1 [K04503]
IFNG (103559339): interferon gamma [K04687]
STAT3 (103550364): signal transducer and activator of transcription 3 [K04692]
IRF9 (103564029): interferon regulatory factor 9 [K04693]
SOCS3 (103554055): suppressor of cytokine signaling 3 [K04696]
PIAS1 (103564052): protein inhibitor of activated STAT 1 [K04706; EC 2.3.2.-]
CFLAR (103565999): CASP8 and FADD like apoptosis regulator [K04724]
BID (103559205): BH3 interacting domain death agonist [K04726]
NFKBIA (103546400): NFKB inhibitor alpha [K04734]
RELA (103543692): RELA proto-oncogene, NF-kB subunit [K04735]
IFNAR1 (103549120): interferon alpha and beta receptor subunit 1 [K05130]
IFNAR2 (103549136): interferon alpha and beta receptor subunit 2 [K05131]
TLR3 (103558001): toll like receptor 3 [K05401]
TBK1 (103557811): TANK binding kinase 1 [K05410; EC 2.7.11.10]
IRF3 (103541756): interferon regulatory factor 3 [K05411]
103544584: interferon alpha-14-like [K05414]
103558747: interferon alpha-2-like [K05414]
103558748: interferon alpha-3 [K05414]
103558749: interferon alpha-6-like [K05414]
103558750: interferon alpha-2 [K05414]
103563152: interferon alpha-2-like [K05414]
103563154: interferon alpha-2-like [K05414]
103567855: interferon alpha-1-like [K05414]
139078371: interferon alpha-2-like [K05414]
139078428: interferon alpha-2-like [K05414]
139078534: interferon alpha-3 [K05414]
139078706: interferon alpha-2-like [K05414]
103563147: interferon beta-like [K05415]
IFNB1 (103563148): interferon beta [K05415]
103563150: interferon beta-like [K05415]
TICAM1 (103545173): toll like receptor adaptor molecule 1 [K05842]
CLDN25 (103542838): claudin 25 [K06087]
CLDN34 (103544554): claudin 34 [K06087]
CLDN23 (103546118): claudin 23 [K06087]
CLDN14 (103550459): claudin 14 [K06087]
CLDN18 (103550578): claudin 18 [K06087]
CLDN6 (103551618): claudin 6 [K06087]
CLDN11 (103553745): claudin 11 [K06087]
CLDN20 (103555039): claudin 20 [K06087]
CLDN19 (103557321): claudin 19 [K06087]
CLDN7 (103557740): claudin 7 [K06087]
CLDN24 (103558774): claudin 24 [K06087]
CLDN22 (103558775): claudin 22 [K06087]
CLDN4 (103562886): claudin 4 [K06087]
CLDN3 (103563076): claudin 3 [K06087]
CLDN12 (103563815): claudin-12 [K06087]
CLDN5 (103564624): claudin 5 [K06087]
CLDN1 (103564882): claudin 1 [K06087]
CLDN16 (103564961): claudin 16 [K06087]
CLDN17 (103565782): claudin 17 [K06087]
CLDN8 (103565783): claudin 8 [K06087]
CLDN10 (103566206): claudin 10 [K06087]
CLDN2 (103566318): claudin 2 [K06087]
CLDN15 (103566966): claudin 15 [K06087]
CLDN9 (139074797): claudin-9 [K06087]
OCLN (103564224): occludin [K06088]
CD81 (103541830): CD81 molecule [K06508]
CD81 (103545918): CD81 antigen [K06508]
RB1 (103549440): retinoblastoma-associated protein isoform X1 [K06618]
E2F3 (103549781): transcription factor E2F3 isoform X3 [K06620]
CDKN1A (103564535): cyclin dependent kinase inhibitor 1A [K06625]
YWHAE (103547532): tyrosine 3-monooxygenase/tryptophan 5-monooxygenase activation protein epsilon [K06630]
PSME3 (103550342): proteasome activator subunit 3 [K06698]
103561914: proteasome activator complex subunit 3-like [K06698]
IKBKB (103562903): inhibitor of nuclear factor kappa [K07209; EC 2.7.11.10]
IKBKG (103543979): NF-kappa-B essential modulator-like [K07210]
IKBKE (103553835): inhibitor of nuclear factor kappa B kinase subunit epsilon [K07211; EC 2.7.11.10]
PPARA (103560108): peroxisome proliferator activated receptor alpha [K07294]
KRAS (103546629): KRAS proto-oncogene, GTPase [K07827]
139085032: GTPase KRas [K07827]
NRAS (103552675): neuroblastoma RAS viral oncogene homolog [K07828]
RXRA (103542697): retinoid X receptor alpha [K08524]
NR1H3 (103566773): nuclear receptor subfamily 1 group H member 3 [K08536]
103547975: cytochrome c [K08738]
CYCS (103561978): cytochrome c [K08738]
ARAF (103545299): serine/threonine-protein kinase A-Raf [K08845; EC 2.7.11.1]
E2F2 (103551301): transcription factor E2F2 isoform X1 [K09389]
IRF7 (103567336): interferon regulatory factor 7 [K09447]
JAK1 (103560394): Janus kinase 1 [K11217; EC 2.7.10.2]
TYK2 (103541709): non-receptor tyrosine-protein kinase TYK2-like [K11219; EC 2.7.10.2]
STAT1 (103548655): signal transducer and activator of transcription 1 [K11220]
STAT2 (103557548): signal transducer and activator of transcription 2 [K11221]
LDLR (103564902): low-density lipoprotein receptor isoform X1 [K12473]
RIGI (103550256): DExD/H-box helicase 58 [K12646; EC 5.6.2.6]
MAVS (103559810): mitochondrial antiviral signaling protein [K12648]
CXCL10 (103562216): C-X-C motif chemokine ligand 10 [K12671]
SCARB1 (103560375): scavenger receptor class B member 1 [K13885]
BAK1 (103544222): BCL2 antagonist/killer 1 [K14021]
OAS3 (103542327): 2'-5'-oligoadenylate synthetase 2 [K14216; EC 2.7.7.84]
OAS3 (103543308): 2'-5'-oligoadenylate synthetase 3 [K14216; EC 2.7.7.84]
OAS1 (103557130): 2'-5'-oligoadenylate synthase 1-like [K14216; EC 2.7.7.84]
IFIT1B (103565697): interferon-induced protein with tetratricopeptide repeats 1 [K14217]
103565699: interferon-induced protein with tetratricopeptide repeats 1 [K14217]
MX2 (103563002): MX dynamin like GTPase 2 [K14754]
MX1 (103563008): MX dynamin like GTPase 1 [K14754]
RSAD2 (103549687): radical S-adenosyl methionine domain-containing protein 2 [K15045]
EIF2AK2 (103548399): eukaryotic translation initiation factor 2 alpha kinase 2 [K16195; EC 2.7.11.1]
YWHAQ (103549307): tyrosine 3-monooxygenase/tryptophan 5-monooxygenase activation protein theta [K16197]
YWHAZ (103555225): tyrosine 3-monooxygenase/tryptophan 5-monooxygenase activation protein zeta [K16197]
YWHAB (103557218): tyrosine 3-monooxygenase/tryptophan 5-monooxygenase activation protein beta [K16197]
YWHAG (103560975): tyrosine 3-monooxygenase/tryptophan 5-monooxygenase activation protein gamma [K16198]
YWHAH (103567402): tyrosine 3-monooxygenase/tryptophan 5-monooxygenase activation protein eta [K16198]
E2F1 (103541516): transcription factor E2F1 [K17454]

Name of this pathway: Hepatitis C - Equus przewalskii (Przewalski's horse)
KEGG pathway epz05160
Class: Human Diseases > Infectious disease: viral

Hepatitis C virus (HCV) is a major cause of chronic liver disease. The HCV employ several strategies to perturb host cell immunity. After invasion, HCV RNA genome functions directly as an mRNA in the cytoplasm of the host cell and forms membrane-associated replication complexes along with non-structural proteins. Viral RNA can trigger the RIG-I pathway and interferon production during this process. Translated HCV protein products regulate immune response to inhibit the action of interferon. HCV core and NS5A proteins appear to be the most important molecules with regulatory functions that modulate transcription, cellular proliferation, and apoptosis.
